One subsystem of EMBL GEMs Rhizobium flavum YW14, a genome-scale metabolic model of Rhizobium flavum YW14: 9 reactions and 6 genes.
The model file names no subsystems; reactions are grouped by the subsystem or pathway that their identifiers have in BiGG, VMH, KEGG or MetaCyc, so a group may be only a fragment of its pathway.

1. Acetylornithine deacetylase, EC 3.5.1.14, 3.5.1.16
   N2-Acetyl-L-ornithine + H2O → Acetate + L Ornithine  (cytosol)

2. Ornithine carbamoyltransferase, EC 2.1.3.3
   Carbamoyl phosphate + L Ornithine ⇌ L-Citrulline + H+ + Phosphate  (cytosol)
   Genes: WP_077547496.1

3. Arginase, EC 3.5.3.1
   L-Arginine + H2O → Urea + L Ornithine  (cytosol)
   Genes: WP_077548826.1

4. Dihydroxy acid dehydratase  2 3 dihydroxy 3 methylpentanoate
   (R)-2,3-Dihydroxy-3-methylpentanoate → H2O + R 2 Oxo 3 methylpentanoate  (cytosol)
   Genes: WP_077548854.1

5. Isoleucine dehydrogenase, EC 1.4.1.20, 1.4.1.9
   H2O + L-Isoleucine + NAD+ ⇌ H+ + NADH + Ammonium + R 2 Oxo 3 methylpentanoate  (cytosol)

6. Gamma glutamyltransferase, EC 3.4.19, 3.4.19.13
   Reduced glutathione + H2O ⇌ Cys-Gly + L-Glutamate  (extracellular space)
   Genes: WP_077548427.1

7. Imidazoleglycerol phosphate dehydratase, EC 4.2.1.19
   D-erythro-1-(Imidazol-4-yl)glycerol 3-phosphate + H+ → H2O + 3-(Imidazol-4-yl)-2-oxopropyl phosphate  (cytosol)
   Genes: WP_077548729.1

8. Histidinol phosphate transaminase, EC 2.6.1.9
   L-Glutamate + 3-(Imidazol-4-yl)-2-oxopropyl phosphate → 2-Oxoglutarate + H+ + L-Histidinol phosphate  (cytosol)
   Genes: WP_077549400.1

9. 5 deoxyribos 5 ylhomocysteinase, EC 4.4.1.21
   H2O + S-Ribosyl-L-homocysteine → L-Homocysteine + D-Ribose  (cytosol)

Subsystem: Amino acids and related molecules